Protein lipoylation via exogenous pathway in Paenilisteria riparia FSL S10-1204

Class: Protein modification. Proteins placed by automatic annotation (unreviewed entries).

Sub-pathway: protein N(6)-(lipoyl)lysine from lipoate
Step 1 of 2: lipoate--protein ligase (EC 6.3.1.20). Genes: PRIP_01499 (W7D4R2), PRIP_10602 (W7D5U2)
  L-lysyl-[lipoyl-carrier protein] + (R)-lipoate + ATP = N(6)-[(R)-lipoyl]-L-lysyl-[lipoyl-carrier protein] + AMP + diphosphate + H(+) [RHEA:49288]
Step 2 of 2: lipoyl amidotransferase (EC 2.3.1.200). Genes: lipL (PRIP_04623, W7DA28)
  N(6)-[(R)-lipoyl]-L-lysyl-[glycine-cleavage complex H protein] + L-lysyl-[lipoyl-carrier protein] = L-lysyl-[glycine-cleavage complex H protein] + N(6)-[(R)-lipoyl]-L-lysyl-[lipoyl-carrier protein] [RHEA:16413]
